Glycogen biosynthesis in Magnetospirillum aberrantis SpK

Class: Glycan biosynthesis. Proteins placed by automatic annotation (unreviewed entries).

Member: glucose-1-phosphate adenylyltransferase (EC 2.7.7.27). Genes: glgC (G4223_06180, A0A7C9UYL9)
  alpha-D-glucose 1-phosphate + ATP + H(+) = ADP-alpha-D-glucose + diphosphate [RHEA:12120]
Member: starch synthase (EC 2.4.1.21). Genes: glgA (G4223_06175, A0A7C9UYE8)
  [(1->4)-alpha-D-glucosyl](n) + ADP-alpha-D-glucose = [(1->4)-alpha-D-glucosyl](n+1) + ADP + H(+) [RHEA:18189]
Other members. Genes: glgB (G4223_08985, A0A7C9QTL4)
